One subsystem of Fruitfly-GEM, a genome-scale metabolic model of Drosophila melanogaster, version 2.1.0: 10 reactions and 88 genes.

1. diphosphate phosphohydrolase, EC 3.6.1.1
   H2O + PPi -> H+ + 2 Pi  (endoplasmic reticulum)
   Genes: Nurf-38 or pn
   Evidence: PMID 10542310, 16300924

2. diphosphate phosphohydrolase, EC 3.6.1.1
   H2O + PPi -> H+ + 2 Pi  (cytosol)
   Genes: Nurf-38 or pn
   Evidence: PMID 10542310, 16300924

3. diphosphate phosphohydrolase, EC 3.6.1.1
   H2O + PPi -> H+ + 2 Pi  (peroxisome)
   Genes: Nurf-38 or pn
   Evidence: PMID 10542310, 16300924

4. electron-transferring-flavoprotein dehydrogenase (ubiquinone), EC 1.5.5.1
   FADH2 + ubiquinone <-> FAD + ubiquinol  (mitochondria)
   Genes: Etfb and wal and Etf-QO
   Evidence: PMID 34428349

5. diphosphate phosphohydrolase, EC 3.6.1.1
   H2O + PPi -> H+ + 2 Pi  (mitochondria)
   Genes: Nurf-38 or pn
   Evidence: PMID 10542310, 16300924

6. ATP phosphohydrolase, EC 7.1.2.2
   ADP [mitochondria] + 3 H+ [inner mitochondria] + Pi [mitochondria] -> ATP [mitochondria] + 2 H+ [mitochondria] + H2O [mitochondria]
   Genes: ATPsynδ and ATPsynβ and ATPsynB and (ATPsynεL or sun) and ATPsynC and blw and ATPsynCF6 and ATPsynγ and ATPsynG and ATPsynD and ATPsynE and Neb-cGP and mt:ATPase6 and ATPsynF and ATPsynO
   Evidence: PMID 2687158

7. NADH:ubiquinone oxidoreductase, EC 7.1.1.2
   5 H+ [mitochondria] + NADH [mitochondria] + ubiquinone [mitochondria] -> 4 H+ [inner mitochondria] + NAD+ [mitochondria] + ubiquinol [mitochondria]
   Genes: ND-ACP and ND-75 and ND-B15 and (CG40472 or ND-AGGG) and ND-B18 and ND-23 and (ND-20 or ND-20L) and ND-B12 and ND-19 and ND-MWFE and ND-13B and ND-42 and ND-B8 and ND-SGDH and ND-39 and ND-PDSW and ND-13A and NP15.6 and ND-B22 and ND-B14.5B and ND-49 and ND-18 and ND-ASHI and ND-51 and ND-15 and ND-B14.7 and ND-24 and ND-MNLL and ND-B17.2 and ND-B14 and ND-B16.6 and ND-MLRQ and mt:ND2 and mt:ND5 and mt:ND3 and mt:ND4 and mt:ND1 and mt:ND4L and ND-30 and ND-B14.5A
   Evidence: PMID 27626371, 12611891

8. ferrocytochrome-c:oxygen oxidoreductase, EC 7.1.1.9
   4 ferrocytochrome C [mitochondria] + 8 H+ [mitochondria] + O2 [mitochondria] -> 4 ferricytochrome C [mitochondria] + 4 H+ [inner mitochondria] + 2 H2O [mitochondria]
   Genes: mt:CoI and mt:CoII and mt:CoIII and (COX4L or COX4) and COX5A and COX5B and levy and COX6B and cype and COX7A and COX7C and ND-MLRQ
   Evidence: PMID 3030416

9. ubiquinol:ferricytochrome-c oxidoreductase, EC 7.1.1.8
   2 ferricytochrome C [mitochondria] + 2 H+ [mitochondria] + ubiquinol [mitochondria] -> 2 ferrocytochrome C [mitochondria] + 4 H+ [inner mitochondria] + ubiquinone [mitochondria]
   Genes: UQCR-C1 and UQCR-6.4 and UQCR-C2 and (UQCR-14 or UQCR-14L) and UQCR-Q and RFeSP and (UQCR-11 or UQCR-11L) and (Cyt-c1 or Cyt-c1L) and ox and mt:Cyt-b
   Evidence: PMID 459885

10. CYOOm3i, EC 7.1.1.9
   4 ferrocytochrome C [mitochondria] + 7.92 H+ [mitochondria] + O2 [mitochondria] -> 4 ferricytochrome C [mitochondria] + 4 H+ [inner mitochondria] + 1.96 H2O [mitochondria] + 0.02 O2- [mitochondria]
   Genes: mt:CoI and mt:CoII and mt:CoIII and (COX4L or COX4) and COX5A and COX5B and levy and COX6B and cype and COX7A and COX7C and ND-MLRQ
   Note: This is ROS version of Complex IV, and blocked by default Closed in the default model.

Subsystem: Oxidative phosphorylation